Miscellaneous substrates

Organism: Dictyostelium discoideum
Source: Reactome R-DDI-211958; GO: cytochrome metabolic process (GO:1903604)

Inferred computationally, by protein orthology, from the curated human pathway; names of forms and residue numbers follow that pathway's proteins.

Part of: Cytochrome P450 - arranged by substrate type

Evidence (PubMed): 15102545, 17786643, 16126164

Steps (the source gives no order):

Step 1: CYP2W1 oxidises INDOL
Inputs: H+ + O2 + INDOL + NADPH
Outputs: NADP+ + Oxindole + H2O
Takes place in: endoplasmic reticulum lumen
Catalysed by: Cytochrome P450 (CYP2W1 based) [endoplasmic reticulum membrane], monooxygenase activity
Where:
  INDOL = 1H-indole
  Oxindole = indolin-2-one
  Cytochrome P450 (CYP2W1 based) = any of Homologues of CYP2C19, Homologues of CYP2D6
  Homologues of CYP2C19 = any of CYP2C19 (cyp522A1), CYP2C19 (cyp516A1), CYP2C19 (cyp555A1), CYP2C19 (cyp515B1), CYP2C19 (cyp516B1), CYP2C19 (cyp515A1)
  Homologues of CYP2D6 = any of CYP2D6 (cyp522A1), CYP2D6 (cyp516A1), CYP2D6 (cyp555A1), CYP2D6 (cyp515B1), CYP2D6 (cyp516B1), CYP2D6 (cyp515A1)
Evidence (PubMed): 16677611, 17150034, 16551781

Step 2: CYP2U1 19-hydroxylates ARA
Inputs: H+ + O2 + AA + NADPH
Outputs: NADP+ + 19HETE + H2O
Takes place in: endoplasmic reticulum lumen
Catalysed by: Homologues of CYP2U1 [endoplasmic reticulum membrane], monooxygenase activity
Where:
  AA = arachidonate
  Homologues of CYP2U1 = any of CYP2U1 (cyp522A1), CYP2U1 (cyp516A1), CYP2U1 (cyp555A1), CYP2U1 (cyp515B1), CYP2U1 (cyp516B1), CYP2U1 (cyp515A1)
Evidence (PubMed): 14660610

Step 3: CYP2S1 4-hydroxylates atRA
Inputs: H+ + O2 + atRA + NADPH
Outputs: NADP+ + 4OH-atRA + H2O
Takes place in: endoplasmic reticulum lumen
Catalysed by: Homologues of CYP2S1 [endoplasmic reticulum membrane], retinoic acid 4-hydroxylase activity
Where:
  atRA = all-trans-retinoic acid
  4OH-atRA = all-trans-4-hydroxyretinoic acid
  Homologues of CYP2S1 = any of CYP2S1 (cyp522A1), CYP2S1 (cyp516A1), CYP2S1 (cyp555A1), CYP2S1 (cyp515B1), CYP2S1 (cyp516B1), CYP2S1 (cyp515A1)
Evidence (PubMed): 11181079, 12711469

Participating genes (6): cyp515A1, cyp515B1, cyp516A1, cyp516B1, cyp522A1, cyp555A1